Lipoprotein biosynthesis (signal peptide cleavage) in Leucobacter insecticola

Class: Protein modification. Proteins placed by automatic annotation (unreviewed entries).

Other members. Genes: lspA (G7067_08120, A0A6G8FM37)
